Cholesterol metabolism in Eubacterium hallii L2 7
Subsystem of AGORA2 Eubacterium hallii L2 7, a genome-scale metabolic model of Eubacterium hallii L2 7, version 2.01. It holds 4 reactions and 3 genes.

1. Dimethylallyltranstransferase (DMATT), EC 2.5.1.1
   Dimethylallyl diphosphate + Isopentenyl diphosphate => Geranyl diphosphate + Diphosphate  (cytosol)
   Genes: g.1364.peg.763 and unknown gene and g.1364.peg.763 and g.1364.peg.763

2. Geranyltranstransferase (GRTT), EC 2.5.1.10
   Geranyl diphosphate + Isopentenyl diphosphate => Farnesyl diphosphate + Diphosphate  (cytosol)
   Genes: (g.1364.peg.763 and unknown gene and g.1364.peg.763 and g.1364.peg.763) or g.1364.peg.763

3. Farnesyltranstransferase (FRTT), EC 2.5.1.29
   Farnesyl diphosphate + Isopentenyl diphosphate => 2-trans,6-trans,10-trans-geranylgeranyl diphosphate(3-) + Diphosphate  (cytosol)
   Genes: g.1364.peg.763 or g.1364.peg.402

4. Farnesyltranstransferase (Trans, Trans, Cis-Geranylgeranyl Diphosphate-Generating) (FT), EC 2.5.1.-
   Farnesyl diphosphate + Isopentenyl diphosphate => Diphosphate + trans,trans,cis-Geranylgeranyl diphosphate  (cytosol)
   Genes: g.1364.peg.5

Genes: g.1364.peg.763, g.1364.peg.402, g.1364.peg.5